16bestgem Chordaria linearis: NAD de novo biosynthesis IV (anaerobic)
Organism: Chordaria linearis
6 reactions and 8 genes.

reaction | equation | compartment | EC | gene rule | PMID
RXN-9772: L-aspartate : fumarate oxidoreductase (deaminating) | L-aspartate + fumarate -> H+ + 2-iminosuccinate + succinate | cytosol | - | C_linearis_contig68_14155_1 | -
QUINOLINATE-SYNTHA-RXN: quinolinate synthase | 2-iminosuccinate + glycerone phosphate -> quinolinate + 2 H2O + phosphate | cytosol | - | C_linearis_contig36_9088_1 | -
QUINOPRIBOTRANS-RXN: Nicotinate-nucleotide:pyrophosphate phosphoribosyltransferase | 5-phospho-α-D-ribose 1-diphosphate + quinolinate + 2 H+ -> CO2 + β-nicotinate D-ribonucleotide + diphosphate | cytosol | - | (C_linearis_contig9_16535_1) or (C_linearis_contig25_6310_1) | -
NICONUCADENYLYLTRAN-RXN: ATP:nicotinamide-nucleotide adenylyltransferase | β-nicotinate D-ribonucleotide + ATP + H+ -> nicotinate adenine dinucleotide + diphosphate | cytosol | - | (C_linearis_contig23_5840_1) or (C_linearis_contig3_7515_1) or (C_linearis_contig1_112_1) | -
NAD-SYNTH-GLN-RXN: Deamido-NAD+:L-glutamine amido-ligase (AMP-forming) | ATP + nicotinate adenine dinucleotide + L-glutamine + H2O -> H+ + L-glutamate + AMP + diphosphate + NAD+ | cytosol | - | C_linearis_contig42_10468_1 | -
NAD-SYNTH-NH3-RXN: NAD+ synthase | ammonium + ATP + nicotinate adenine dinucleotide -> H+ + AMP + diphosphate + NAD+ | cytosol | - | C_linearis_contig42_10468_1 | -